superpathway of pyrimidine deoxyribonucleosides degradation

Organism: Escherichia coli Nissle 1917
Source: ECOL316435-WGSCyc 22.0 (computationally predicted pathway/genome database)

Identifier: PWY0-1298
Pathway class: Pyrimidine Nucleotides Degradation
Sub-pathways: 2'-deoxy-α-D-ribose 1-phosphate degradation; pyrimidine deoxyribonucleosides degradation
Linked pathways: 2'-deoxycytidine -> transport; thymidine -> transport; uracil -> uracil degradation I (reductive); thymine -> thymine degradation; acetyl-CoA -> TCA cycle I (prokaryotic)
Evidence: computational

Steps:
[pyrimidine deoxyribonucleosides degradation]
1. phosphate + thymidine <=> 2'-deoxy-α-D-ribose 1-phosphate + thymine (EC 2.4.2.2, 2.4.2.4; THYM-PHOSPH-RXN)
   enzyme: Thymidine phosphorylase, encoded by GNBM-3173
2. H2O + 2'-deoxycytidine => 2'-deoxyuridine + ammonia (EC 3.5.4.5; CYTIDEAM-RXN)
   enzyme: Cytidine deaminase, encoded by GNBM-114
3. 2'-deoxyuridine + phosphate => 2'-deoxy-α-D-ribose 1-phosphate + uracil (EC 2.4.2.3, 2.4.2.2; URA-PHOSPH-RXN)
   enzyme: Uridine phosphorylase, encoded by GNBM-3636
   follows step 1
[2'-deoxy-α-D-ribose 1-phosphate degradation]
4. 2'-deoxy-α-D-ribose 1-phosphate => 2-deoxy-D-ribose 5-phosphate (EC 5.4.2.7; D-PPENTOMUT-RXN)
   enzyme: Phosphopentomutase, encoded by GNBM-3172
   enzyme: Phosphopentomutase like, encoded by GNBM-3282
5. 2-deoxy-D-ribose 5-phosphate => acetaldehyde + D-glyceraldehyde 3-phosphate (EC 4.1.2.4; DEOXYRIBOSE-P-ALD-RXN)
   enzyme: Deoxyribose-phosphate aldolase, encoded by GNBM-3174
6. acetaldehyde + coenzyme A + NAD+ <=> acetyl-CoA + NADH + H+ (EC 1.2.1.10; ACETALD-DEHYDROG-RXN)
   enzyme: Alcohol dehydrogenase, encoded by GNBM-2521

Genes (7): GNBM-3173, GNBM-114, GNBM-3636, GNBM-3172, GNBM-3282, GNBM-3174, GNBM-2521
